Pyridoxine 5'-phosphate biosynthesis in Streptomyces typhae

Class: Cofactor biosynthesis. Proteins placed by automatic annotation (unreviewed entries).

Sub-pathway: pyridoxine 5'-phosphate from D-erythrose 4-phosphate
Step 3 of 5: phosphoserine transaminase (EC 2.6.1.52). Genes: serC (GPA10_15540, A0A6L6WWG6)
  O-phospho-L-serine + 2-oxoglutarate = 3-phosphooxypyruvate + L-glutamate [RHEA:14329]
  4-(phosphooxy)-L-threonine + 2-oxoglutarate = (R)-3-hydroxy-2-oxo-4-phosphooxybutanoate + L-glutamate [RHEA:16573]
